# KEGG_OLIGOPEPTIDASE_B

Organism: Populus trichocarpa
Source: PlantGSEA

oligopeptidase B

Genes (1):
Potri.007G001300
